L-tryptophan biosynthesis in Aidingimonas halophila

Class: Amino-acid biosynthesis. Proteins placed by automatic annotation (unreviewed entries).

Sub-pathway: L-tryptophan from chorismate
Step 1 of 5: anthranilate synthase (EC 4.1.3.27). Genes: trpE (SAMN05443545_11123, A0A1H3H7G6)
  chorismate + L-glutamine = anthranilate + pyruvate + L-glutamate + H(+) [RHEA:21732]
Step 2 of 5: anthranilate phosphoribosyltransferase (EC 2.4.2.18). Genes: trpD (SAMN05443545_11126, A0A1H3H5U6)
  N-(5-phospho-beta-D-ribosyl)anthranilate + diphosphate = 5-phospho-alpha-D-ribose 1-diphosphate + anthranilate [RHEA:11768]
Step 3 of 5: phosphoribosylanthranilate isomerase (EC 5.3.1.24). Genes: trpF (SAMN05443545_101603, A0A1H2SML3), trpF (SAMN05443545_104292, A0A1H2ZZ24), trpF (SAMN05443545_106274, A0A1H3DFD1)
  N-(5-phospho-beta-D-ribosyl)anthranilate = 1-(2-carboxyphenylamino)-1-deoxy-D-ribulose 5-phosphate [RHEA:21540]
Step 4 of 5: indole-3-glycerol-phosphate synthase (EC 4.1.1.48). Genes: trpC (SAMN05443545_11127, A0A1H3H7M7)
  1-(2-carboxyphenylamino)-1-deoxy-D-ribulose 5-phosphate + H(+) = (1S,2R)-1-C-(indol-3-yl)glycerol 3-phosphate + CO2 + H2O [RHEA:23476]
Step 5 of 5: tryptophan synthase (EC 4.2.1.20). Genes: trpB (SAMN05443545_106273, A0A1H3DF06), trpA (SAMN05443545_106272, A0A1H3DH39)
  (1S,2R)-1-C-(indol-3-yl)glycerol 3-phosphate + L-serine = D-glyceraldehyde 3-phosphate + L-tryptophan + H2O [RHEA:10532]
